Tetrahydrofolate biosynthesis in Grimontia hollisae CIP 101886

Class: Cofactor biosynthesis. Proteins placed by automatic annotation (unreviewed entries).

Sub-pathway: 2-amino-4-hydroxy-6-hydroxymethyl-7,8-dihydropteridine diphosphate from 7,8-dihydroneopterin triphosphate
Step 3 of 4: dihydroneopterin aldolase (EC 4.1.2.25); 7,8-dihydroneopterin epimerase (EC 5.1.99.8). Genes: VHA_001998 (D0I8C3)
  7,8-dihydroneopterin = 6-hydroxymethyl-7,8-dihydropterin + glycolaldehyde [RHEA:10540]
  7,8-dihydroneopterin = 7,8-dihydromonapterin [RHEA:45328]

Sub-pathway: 7,8-dihydrofolate from 2-amino-4-hydroxy-6-hydroxymethyl-7,8-dihydropteridine diphosphate and 4-aminobenzoate
Step 1 of 2: dihydropteroate synthase (EC 2.5.1.15). Genes: VHA_001870 (D0I7Z6)
  (7,8-dihydropterin-6-yl)methyl diphosphate + 4-aminobenzoate = 7,8-dihydropteroate + diphosphate [RHEA:19949]
Step 2 of 2: tetrahydrofolate synthase (EC 6.3.2.17); dihydrofolate synthase (EC 6.3.2.12). Genes: VHA_003321 (D0IC42)
  (6S)-5,6,7,8-tetrahydrofolyl-(gamma-L-Glu)(n) + L-glutamate + ATP = (6S)-5,6,7,8-tetrahydrofolyl-(gamma-L-Glu)(n+1) + ADP + phosphate + H(+) [RHEA:10580]
  7,8-dihydropteroate + L-glutamate + ATP = 7,8-dihydrofolate + ADP + phosphate + H(+) [RHEA:23584]
  (6R)-5,10-methylenetetrahydrofolyl-(gamma-L-Glu)(n) + L-glutamate + ATP = (6R)-5,10-methylenetetrahydrofolyl-(gamma-L-Glu)(n+1) + ADP + phosphate + H(+) [RHEA:51912]
  10-formyltetrahydrofolyl-(gamma-L-Glu)(n) + L-glutamate + ATP = 10-formyltetrahydrofolyl-(gamma-L-Glu)(n+1) + ADP + phosphate + H(+) [RHEA:51904]

Sub-pathway: 5,6,7,8-tetrahydrofolate from 7,8-dihydrofolate
Step 1 of 1: dihydrofolate reductase (EC 1.5.1.3). Genes: VHA_002050 (D0I8H5)
  (6S)-5,6,7,8-tetrahydrofolate + NADP(+) = 7,8-dihydrofolate + NADPH + H(+) [RHEA:15009]

Not placed at a step:
Other members. Genes: VHA_000747 (D0I4T2), VHA_001997 (D0I8C2)
